Threonine biosynthesis in Porphyrobacter LM 6

Genome GCF_001720465.1 (Alphaproteobacteria); 2 of 3 orthologous groups present.

- SrkA, Homoserine kinase (COG2334; EC 2.7.1.39): BG023_RS06100 (WP_069309667.1, 323 aa)
  L-homoserine + ATP = O-phospho-L-homoserine + ADP + H(+)
- ThrC, Threonine synthase (COG0498; EC 4.2.3.1): BG023_RS07190 (WP_069309858.1, 471 aa)
  O-phospho-L-homoserine + H2O = L-threonine + phosphate
Not found in this genome: ThrB (COG0083)
